L-methionine biosynthesis via de novo pathway in Pseudomonas putida KT2440

Class: Amino-acid biosynthesis. Proteins placed by automatic annotation (unreviewed entries).

Sub-pathway: L-homocysteine from O-succinyl-L-homoserine
Step 1 of 1. Genes: metZ (PP_2001, Q88LD4)
  O-succinyl-L-homoserine + hydrogen sulfide = L-homocysteine + succinate [RHEA:27826]

Sub-pathway: L-homoserine from L-aspartate
Step 2 of 3: aspartate-semialdehyde dehydrogenase (EC 1.2.1.11). Genes: asd (PP_1989, Q88LE4)
  L-aspartate 4-semialdehyde + phosphate + NADP(+) = 4-phospho-L-aspartate + NADPH + H(+) [RHEA:24284]
Step 3 of 3: homoserine dehydrogenase (EC 1.1.1.3). Genes: hom (PP_1470, Q88MU8)
  L-homoserine + NAD(+) = L-aspartate 4-semialdehyde + NADH + H(+) [RHEA:15757]

Sub-pathway: L-methionine from L-homocysteine (MetH route)
Step 1 of 1: methionine synthase (EC 2.1.1.13). Genes: metH (PP_2375, Q88KB5)
  (6S)-5-methyl-5,6,7,8-tetrahydrofolate + L-homocysteine = (6S)-5,6,7,8-tetrahydrofolate + L-methionine [RHEA:11172]

Not placed at a step:
Other members. Genes: PP_0664 (Q88Q34)
